One subsystem of EMBL GEMs Planifilum fulgidum DSM 44945, a genome-scale metabolic model of Planifilum fulgidum DSM 44945: 125 reactions and 56 genes.
The model file names no subsystems; reactions are grouped by the subsystem or pathway that their identifiers have in BiGG, VMH, KEGG or MetaCyc, so a group may be only a fragment of its pathway.

1. 1,2 diacylglycerol transport via flipping (periplasm to cytoplasm, n-C12:0)
   1,2-Diacyl-sn-glycerol (didodecanoyl, n-C12:0) [periplasm] → 1,2-Diacyl-sn-glycerol (didodecanoyl, n-C12:0) [cytosol]

2. 1,2 diacylglycerol transport via flipping (periplasm to cytoplasm, n-C14:0)
   1,2-Diacyl-sn-glycerol (ditetradecanoyl, n-C14:0) [periplasm] → 1,2-Diacyl-sn-glycerol (ditetradecanoyl, n-C14:0) [cytosol]

3. 1,2 diacylglycerol transport via flipping (periplasm to cytoplasm, n-C14:1)
   1,2-Diacyl-sn-glycerol (ditetradec-7-enoyl, n-C14:1) [periplasm] → 1,2-Diacyl-sn-glycerol (ditetradec-7-enoyl, n-C14:1) [cytosol]

4. 1,2 diacylglycerol transport via flipping (periplasm to cytoplasm, n-C16:0)
   1,2-Diacyl-sn-glycerol (dihexadecanoyl, n-C16:0) [periplasm] → 1,2-Diacyl-sn-glycerol (dihexadecanoyl, n-C16:0) [cytosol]

5. 1,2 diacylglycerol transport via flipping (periplasm to cytoplasm, n-C16:1)
   1,2-Diacyl-sn-glycerol (dihexadec-9-enoyl, n-C16:1) [periplasm] → 1,2-Diacyl-sn-glycerol (dihexadec-9-enoyl, n-C16:1) [cytosol]

6. 1,2 diacylglycerol transport via flipping (periplasm to cytoplasm, n-C18:0)
   1,2-Diacyl-sn-glycerol (dioctadecanoyl, n-C18:0) [periplasm] → 1,2-Diacyl-sn-glycerol (dioctadecanoyl, n-C18:0) [cytosol]

7. 1,2 diacylglycerol transport via flipping (periplasm to cytoplasm, n-C18:1)
   1,2-Diacyl-sn-glycerol (dioctadec-11-enoyl, n-C18:1) [periplasm] → 1,2-Diacyl-sn-glycerol (dioctadec-11-enoyl, n-C18:1) [cytosol]

8. 2-Acyl-sn-glycero-3-phosphoethanolamine (n-C14:0) transporter via facilitated diffusion (periplasm)
   2-Acyl-sn-glycero-3-phosphoethanolamine (n-C14:0) [periplasm] → 2-Acyl-sn-glycero-3-phosphoethanolamine (n-C14:0) [cytosol]

9. 2-Acyl-sn-glycero-3-phosphoethanolamine (n-C14:1) transporter via facilitated diffusion (periplasm)
   2-Acyl-sn-glycero-3-phosphoethanolamine (n-C14:1) [periplasm] → 2-Acyl-sn-glycero-3-phosphoethanolamine (n-C14:1) [cytosol]

10. 2-Acyl-sn-glycero-3-phosphoethanolamine (n-C16:1) transporter via facilitated diffusion (periplasm)
   2-Acyl-sn-glycero-3-phosphoethanolamine (n-C16:1) [periplasm] → 2-Acyl-sn-glycero-3-phosphoethanolamine (n-C16:1) [cytosol]

11. 2-Acyl-sn-glycero-3-phosphoethanolamine (n-C18:1) transporter via facilitated diffusion (periplasm)
   2-Acyl-sn-glycero-3-phosphoethanolamine (n-C18:1) [periplasm] → 2-Acyl-sn-glycero-3-phosphoethanolamine (n-C18:1) [cytosol]

12. 2-Acyl-sn-glycero-3-phosphoglycerol (n-C14:0) transporter via facilitated diffusion (periplasm)
   2-Acyl-sn-glycero-3-phosphoglycerol (n-C14:0) [periplasm] → 2-Acyl-sn-glycero-3-phosphoglycerol (n-C14:0) [cytosol]

13. 2-Acyl-sn-glycero-3-phosphoglycerol (n-C14:1) transporter via facilitated diffusion (periplasm)
   2-Acyl-sn-glycero-3-phosphoglycerol (n-C14:1) [periplasm] → 2-Acyl-sn-glycero-3-phosphoglycerol (n-C14:1) [cytosol]

14. 2-Acyl-sn-glycero-3-phosphoglycerol (n-C16:0) transporter via facilitated diffusion (periplasm)
   2-Acyl-sn-glycero-3-phosphoglycerol (n-C16:0) [periplasm] → 2-Acyl-sn-glycero-3-phosphoglycerol (n-C16:0) [cytosol]

15. 2-Acyl-sn-glycero-3-phosphoglycerol (n-C16:1) transporter via facilitated diffusion (periplasm)
   2-Acyl-sn-glycero-3-phosphoglycerol (n-C16:1) [periplasm] → 2-Acyl-sn-glycero-3-phosphoglycerol (n-C16:1) [cytosol]

16. 2-Acyl-sn-glycero-3-phosphoglycerol (n-C18:0) transporter via facilitated diffusion (periplasm)
   2-Acyl-sn-glycero-3-phosphoglycerol (n-C18:0) [periplasm] → 2-Acyl-sn-glycero-3-phosphoglycerol (n-C18:0) [cytosol]

17. 2-Acyl-sn-glycero-3-phosphoglycerol (n-C18:1) transporter via facilitated diffusion (periplasm)
   2-Acyl-sn-glycero-3-phosphoglycerol (n-C18:1) [periplasm] → 2-Acyl-sn-glycero-3-phosphoglycerol (n-C18:1) [cytosol]

18. 2DHGLCNkt tpp
   H+ [periplasm] + 2-Dehydro-D-gluconate [periplasm] → H+ [cytosol] + 2-Dehydro-D-gluconate [cytosol]

19. 4 hydroxyphenylacetate transport in via proton symport periplasm
   H+ [periplasm] + 4-Hydroxyphenylacetate [periplasm] → H+ [cytosol] + 4-Hydroxyphenylacetate [cytosol]
   Genes: WP_092035299.1 or WP_092037500.1

20. 4-hydroxy-L-threonine transport
   H+ [periplasm] + 4-Hydroxy-L-threonine [periplasm] ⇌ 4-Hydroxy-L-threonine [cytosol] + H+ [cytosol]

21. Acetoacetate transport via proton symport  (periplasm)
   Acetoacetate [periplasm] + H+ [periplasm] ⇌ Acetoacetate [cytosol] + H+ [cytosol]
   Genes: WP_092037426.1

22. N-Acetyl-D-glucosamine transport via PEP:Pyr PTS  (periplasm)
   Phosphoenolpyruvate [cytosol] + N-Acetyl-D-glucosamine [periplasm] → N-Acetyl-D-glucosamine 6-phosphate [cytosol] + Pyruvate [cytosol]
   Genes: (WP_092038634.1 and WP_092040624.1) or (WP_092038576.1 and WP_092040624.1 and WP_092041580.1)

23. Acetate reversible transport via proton symport (periplasm)
   Acetate [periplasm] + H+ [periplasm] ⇌ Acetate [cytosol] + H+ [cytosol]
   Genes: WP_092038925.1

24. Adenosine transport in via proton symport (periplasm)
   Adenosine [periplasm] + H+ [periplasm] ⇌ Adenosine [cytosol] + H+ [cytosol]

25. D-alanyl-D-alanine (DalaDala) transport via ABC system (periplasm)
   ATP [cytosol] + H2O [cytosol] + D-Alanyl-D-alanine [periplasm] → ADP [cytosol] + D-Alanyl-D-alanine [cytosol] + H+ [cytosol] + Phosphate [cytosol]
   Genes: WP_092035424.1 and WP_092035425.1 and WP_092035453.1 and WP_092035454.1 and WP_092035455.1

26. L-arginine transport via ABC system (periplasm), EC 3.6.3.21
   ATP [cytosol] + H2O [cytosol] + L-Arginine [periplasm] → ADP [cytosol] + L-Arginine [cytosol] + H+ [cytosol] + Phosphate [cytosol]
   Genes: WP_092035986.1 and WP_092036030.1

27. Arginine/ornithine antiporter (periplasm)
   Ornithine [cytosol] + L-Arginine [periplasm] ⇌ L-Arginine [cytosol] + Ornithine [periplasm]
   Genes: WP_092036501.1

28. Aspartate transport via proton symport (2 H) (periplasm)
   L-Aspartate [periplasm] + 2 H+ [periplasm] → L-Aspartate [cytosol] + 2 H+ [cytosol]
   Genes: WP_092038925.1

29. Butanesulfonate transport via ABC system (periplasm)
   ATP [cytosol] + H2O [cytosol] + Butanesulfonate [periplasm] → ADP [cytosol] + Butanesulfonate [cytosol] + H+ [cytosol] + Phosphate [cytosol]
   Genes: WP_092040532.1 and WP_092041723.1 and WP_092041726.1

30. Butyrate transport via proton symport, reversible (periplasm)
   Butyrate (n-C4:0) [periplasm] + H+ [periplasm] ⇌ Butyrate (n-C4:0) [cytosol] + H+ [cytosol]
   Genes: WP_092037426.1

31. Benzoate transport in via proton symport (periplasm)
   H+ [periplasm] + Benzoate [periplasm] → H+ [cytosol] + Benzoate [cytosol]
   Genes: WP_092038925.1

32. Catechol transport via diffusion   periplasm
   Catechol [periplasm] ⇌ Catechol [cytosol]

33. Cellobiose transport via PEPPyr PTS
   Phosphoenolpyruvate [cytosol] + Cellobiose [extracellular space] → Pyruvate [cytosol] + 6pgg c [cytosol]
   Genes: (WP_092035327.1 and WP_092037459.1 and WP_092041580.1) or (WP_092035327.1 and WP_092035329.1 and WP_092035330.1 and WP_092037459.1 and WP_092041580.1)

34. CO2 transporter via diffusion (periplasm)
   CO2 [periplasm] ⇌ CO2 [cytosol]
   Genes: none (spontaneous)

35. D-carnitine outward transport (H+ antiport)
   D-Carnitine [periplasm] + H+ [periplasm] ⇌ D-Carnitine [cytosol] + H+ [cytosol]
   Genes: WP_092037238.1 or WP_092037428.1

36. L-carnitine outward transport (H+ antiport)
   L-Carnitine [periplasm] + H+ [periplasm] ⇌ L-Carnitine [cytosol] + H+ [cytosol]
   Genes: WP_092037238.1 or WP_092037428.1

37. Crotonobetaine transport via ABC system (periplasm)
   ATP [cytosol] + H2O [cytosol] + Crotonobetaine [periplasm] → ADP [cytosol] + Crotonobetaine [cytosol] + H+ [cytosol] + Phosphate [cytosol]

38. Cronobetaine outward transport (H+ antiport)
   Crotonobetaine [periplasm] + H+ [periplasm] ⇌ Crotonobetaine [cytosol] + H+ [cytosol]
   Genes: WP_092037238.1 or WP_092037428.1

39. Cytidine transport in via proton symport (periplasm)
   Cytidine [periplasm] + H+ [periplasm] ⇌ Cytidine [cytosol] + H+ [cytosol]

40. Deoxyadenosine transport in via proton symport (periplasm)
   Deoxyadenosine [periplasm] + H+ [periplasm] → Deoxyadenosine [cytosol] + H+ [cytosol]

41. D-alanine transport in via proton symport (periplasm)
   D-Alanine [periplasm] + H+ [periplasm] → D-Alanine [cytosol] + H+ [cytosol]

42. D-arabinose transport via proton antiport (periplasm)
   H+ [periplasm] + D Arabinose [cytosol] → H+ [cytosol] + D Arabinose [periplasm]
   Genes: WP_092038601.1

43. Ethanesulfonate transport via ABC system (periplasm)
   ATP [cytosol] + H2O [cytosol] + Ethanesulfonate [periplasm] → ADP [cytosol] + Ethanesulfonate [cytosol] + H+ [cytosol] + Phosphate [cytosol]
   Genes: (WP_092040532.1 and WP_092041723.1 and WP_092041726.1) or (WP_092041723.1 and WP_092041726.1 and WP_092041731.1)

44. Ethanol reversible transport via diffusion (periplasm)
   Ethanol [periplasm] ⇌ Ethanol [cytosol]
   Genes: none (spontaneous)

45. Fatty-acid--CoA ligase (isovalerate transport via vectoral Co-A coupling)
   ATP [cytosol] + Coenzyme A [cytosol] + H+ [periplasm] + 3-Methylbutanoic acid [periplasm] → AMP [cytosol] + H+ [cytosol] + Diphosphate [cytosol] + Isovaleryl-CoA [cytosol]

46. Iron (II) transport via ABC system (GTP) (periplasm)
   GTP [cytosol] + H2O [cytosol] + Fe2+ [periplasm] → Fe2+ [cytosol] + GDP [cytosol] + H+ [cytosol] + Phosphate [cytosol]
   Genes: WP_092038740.1

47. Iron (III) transport via ABC system (GTP) (periplasm)
   GTP [cytosol] + H2O [cytosol] + Fe3+ [periplasm] → Fe3+ [cytosol] + GDP [cytosol] + H+ [cytosol] + Phosphate [cytosol]
   Genes: WP_092038740.1

48. Fumarate transport via proton symport (2 H) (periplasm)
   Fumarate [periplasm] + 2 H+ [periplasm] → Fumarate [cytosol] + 2 H+ [cytosol]
   Genes: WP_092038925.1

49. D-galacturonate transport via proton symport, reversible (periplasm)
   D-Galacturonate [periplasm] + H+ [periplasm] ⇌ D-Galacturonate [cytosol] + H+ [cytosol]
   Genes: WP_092036979.1

50. D-gluconate transport via proton symport, reversible (periplasm)
   D-Gluconate [periplasm] + H+ [periplasm] ⇌ D-Gluconate [cytosol] + H+ [cytosol]
   Genes: WP_092036684.1

51. D-glucose transport via PEP:Pyr PTS (periplasm)
   Phosphoenolpyruvate [cytosol] + D-Glucose [periplasm] → D-Glucose 6-phosphate [cytosol] + Pyruvate [cytosol]
   Genes: (WP_092038634.1 and WP_092040624.1) or (WP_092038634.1 and WP_092040624.1 and WP_092041580.1 and WP_092041638.1)

52. D-glucose transport in via proton symport (periplasm)
   D-Glucose [periplasm] + H+ [periplasm] → D-Glucose [cytosol] + H+ [cytosol]
   Genes: WP_092036979.1

53. D-glucuronate transport via proton symport, reversible (periplasm)
   D-Glucuronate [periplasm] + H+ [periplasm] ⇌ D-Glucuronate [cytosol] + H+ [cytosol]
   Genes: WP_092036979.1

54. Glycine betaine transport via proton symport (periplasm)
   Glycine betaine [periplasm] + H+ [periplasm] → Glycine betaine [cytosol] + H+ [cytosol]
   Genes: WP_092037428.1

55. Glycerol transport via channel (periplasm)
   Glycerol [cytosol] ⇌ Glycerol [periplasm]
   Genes: WP_092036922.1 (can also be spontaneous)

56. H2O transport via diffusion (periplasm)
   H2O [periplasm] ⇌ H2O [cytosol]
   Genes: none (spontaneous)

57. H2s transport (periplasm)
   Hydrogen sulfide [cytosol] → Hydrogen sulfide [periplasm]
   Genes: none (spontaneous)

58. Hydrogen transport diffusion (periplasm)
   H2 [periplasm] ⇌ H2 [cytosol]
   Genes: none (spontaneous)

59. Hexanoate transport via proton symport, reversible (periplasm)
   H+ [periplasm] + Hexanoate (n-C6:0) [periplasm] ⇌ H+ [cytosol] + Hexanoate (n-C6:0) [cytosol]
   Genes: WP_092037426.1

60. L-histidine transport via ABC system (periplasm), EC 3.6.3.21
   ATP [cytosol] + H2O [cytosol] + L-Histidine [periplasm] → ADP [cytosol] + H+ [cytosol] + L-Histidine [cytosol] + Phosphate [cytosol]
   Genes: WP_092035986.1 and WP_092036030.1

61. 3-(3-hydroxyphenyl)propionate transport via proton symport, reversible (periplasm)
   3-(3-hydroxy-phenyl)propionate [periplasm] + H+ [periplasm] ⇌ 3-(3-hydroxy-phenyl)propionate [cytosol] + H+ [cytosol]
   Genes: WP_092036465.1

62. L-idonate transport via proton symport, reversible (periplasm), EC 3.6.3
   H+ [periplasm] + L-Idonate [periplasm] ⇌ H+ [cytosol] + L-Idonate [cytosol]
   Genes: WP_092036684.1

63. Inosine transport in via proton symport (periplasm)
   H+ [periplasm] + Inosine [periplasm] ⇌ H+ [cytosol] + Inosine [cytosol]

64. Isethionate transport via ABC system (periplasm)
   ATP [cytosol] + H2O [cytosol] + Isethionic acid [periplasm] → ADP [cytosol] + H+ [cytosol] + Isethionic acid [cytosol] + Phosphate [cytosol]
   Genes: (WP_092040532.1 and WP_092041723.1 and WP_092041726.1) or (WP_092041723.1 and WP_092041726.1 and WP_092041731.1)

65. L-lysine transport via ABC system (periplasm), EC 3.6.3.21
   ATP [cytosol] + H2O [cytosol] + L-Lysine [periplasm] → ADP [cytosol] + H+ [cytosol] + L-Lysine [cytosol] + Phosphate [cytosol]
   Genes: WP_092035986.1 and WP_092036030.1

66. D-Malate transport via proton symport (2 H) (periplasm)
   2 H+ [periplasm] + D-Malate [periplasm] → 2 H+ [cytosol] + D-Malate [cytosol]
   Genes: WP_092038925.1

67. Malate transport via proton symport (2 H) (periplasm)
   2 H+ [periplasm] + L-Malate [periplasm] → 2 H+ [cytosol] + L-Malate [cytosol]
   Genes: WP_092038925.1

68. 2-O-alpha-mannosyl-D-glycerate transport via PEP:Pyr PTS (periplasm)
   Phosphoenolpyruvate [cytosol] + 2(alpha-D-Mannosyl)-D-glycerate [periplasm] → 2(alpha-D-Mannosyl-6-phosphate)-D-glycerate [cytosol] + Pyruvate [cytosol]
   Genes: WP_092040624.1 and WP_092040857.1 and WP_092041580.1

69. Methanol reversible transport via diffusion (periplasm)
   Methanol [periplasm] ⇌ Methanol [cytosol]
   Genes: none (spontaneous)

70. Methanesulfonate transport via ABC system (periplasm)
   ATP [cytosol] + H2O [cytosol] + Methanesulfonate [periplasm] → ADP [cytosol] + H+ [cytosol] + Methanesulfonate [cytosol] + Phosphate [cytosol]
   Genes: (WP_092040532.1 and WP_092041723.1 and WP_092041726.1) or (WP_092041723.1 and WP_092041726.1 and WP_092041731.1)

71. Oxalate:Formate antiporter (periplasm)
   Formate [cytosol] + Oxalate [periplasm] ⇌ Oxalate [cytosol] + Formate [periplasm]

72. Phosphatidate transport via ABC system (n-C12:0, periplasm)
   ATP [cytosol] + H2O [cytosol] + 1,2-didodecanoyl-sn-glycerol 3-phosphate [cytosol] → ADP [cytosol] + H+ [cytosol] + Phosphate [cytosol] + 1,2-didodecanoyl-sn-glycerol 3-phosphate [periplasm]
   Genes: WP_092036644.1 or WP_092038496.1 or WP_092039677.1

73. Phosphatidate transport via ABC system (n-C14:0, periplasm)
   ATP [cytosol] + H2O [cytosol] + 1,2-ditetradecanoyl-sn-glycerol 3-phosphate [cytosol] → ADP [cytosol] + H+ [cytosol] + Phosphate [cytosol] + 1,2-ditetradecanoyl-sn-glycerol 3-phosphate [periplasm]
   Genes: WP_092036644.1 or WP_092038496.1 or WP_092039677.1

74. Phosphatidate transport via ABC system (n-C16:0, periplasm)
   ATP [cytosol] + H2O [cytosol] + 1,2-dihexadecanoyl-sn-glycerol 3-phosphate [cytosol] → ADP [cytosol] + H+ [cytosol] + Phosphate [cytosol] + 1,2-dihexadecanoyl-sn-glycerol 3-phosphate [periplasm]
   Genes: WP_092036644.1 or WP_092038496.1 or WP_092039677.1

75. Phosphatidate transport via ABC system (n-C16:1, periplasm)
   ATP [cytosol] + H2O [cytosol] + 1,2-dihexadec-9-enoyl-sn-glycerol 3-phosphate [cytosol] → ADP [cytosol] + H+ [cytosol] + Phosphate [cytosol] + 1,2-dihexadec-9-enoyl-sn-glycerol 3-phosphate [periplasm]
   Genes: WP_092036644.1 or WP_092038496.1 or WP_092039677.1

76. Phosphatidate transport via ABC system (n-C18:0, periplasm)
   ATP [cytosol] + H2O [cytosol] + 1,2-dioctadecanoyl-sn-glycerol 3-phosphate [cytosol] → ADP [cytosol] + H+ [cytosol] + Phosphate [cytosol] + 1,2-dioctadecanoyl-sn-glycerol 3-phosphate [periplasm]
   Genes: WP_092036644.1 or WP_092038496.1 or WP_092039677.1

77. Phosphatidate transport via ABC system (n-C18:1, periplasm)
   ATP [cytosol] + H2O [cytosol] + 1,2-dioctadec-11-enoyl-sn-glycerol 3-phosphate [cytosol] → ADP [cytosol] + H+ [cytosol] + Phosphate [cytosol] + 1,2-dioctadec-11-enoyl-sn-glycerol 3-phosphate [periplasm]
   Genes: WP_092036644.1 or WP_092038496.1 or WP_092039677.1

78. Phenylacetic acid transport via sodium symport MSF
   Sodium [periplasm] + Phenylacetic acid [periplasm] ⇌ Sodium [cytosol] + Phenylacetic acid [cytosol]

79. Phosphatidylethanolamine transport via ABC system (n-C12:0, periplasm)
   ATP [cytosol] + H2O [cytosol] + Phosphatidylethanolamine (didodecanoyl, n-C12:0) [cytosol] → ADP [cytosol] + H+ [cytosol] + Phosphate [cytosol] + Phosphatidylethanolamine (didodecanoyl, n-C12:0) [periplasm]
   Genes: WP_092036644.1 or WP_092038496.1 or WP_092039677.1

80. Phosphatidylethanolamine transport via ABC system (n-C14:0, periplasm)
   ATP [cytosol] + H2O [cytosol] + Phosphatidylethanolamine (ditetradecanoyl, n-C14:0) [cytosol] → ADP [cytosol] + H+ [cytosol] + Phosphate [cytosol] + Phosphatidylethanolamine (ditetradecanoyl, n-C14:0) [periplasm]
   Genes: WP_092036644.1 or WP_092038496.1 or WP_092039677.1

81. Phosphatidylethanolamine transport via ABC system (n-C14:1, periplasm)
   ATP [cytosol] + H2O [cytosol] + Phosphatidylethanolamine (ditetradec-7-enoyl, n-C14:1) [cytosol] → ADP [cytosol] + H+ [cytosol] + Phosphate [cytosol] + Phosphatidylethanolamine (ditetradec-7-enoyl, n-C14:1) [periplasm]
   Genes: WP_092036644.1 or WP_092038496.1 or WP_092039677.1

82. Phosphatidylethanolamine transport via ABC system (n-C16:0, periplasm)
   ATP [cytosol] + H2O [cytosol] + Phosphatidylethanolamine (dihexadecanoyl, n-C16:0) [cytosol] → ADP [cytosol] + H+ [cytosol] + Phosphate [cytosol] + Phosphatidylethanolamine (dihexadecanoyl, n-C16:0) [periplasm]
   Genes: WP_092036644.1 or WP_092038496.1 or WP_092039677.1

83. Phosphatidylethanolamine transport via ABC system (n-C16:1, periplasm)
   ATP [cytosol] + H2O [cytosol] + Phosphatidylethanolamine (dihexadec-9enoyl, n-C16:1) [cytosol] → ADP [cytosol] + H+ [cytosol] + Phosphate [cytosol] + Phosphatidylethanolamine (dihexadec-9enoyl, n-C16:1) [periplasm]
   Genes: WP_092036644.1 or WP_092038496.1 or WP_092039677.1

84. Phosphatidylethanolamine transport via ABC system (n-C18:0, periplasm)
   ATP [cytosol] + H2O [cytosol] + Phosphatidylethanolamine (dioctadecanoyl, n-C18:0) [cytosol] → ADP [cytosol] + H+ [cytosol] + Phosphate [cytosol] + Phosphatidylethanolamine (dioctadecanoyl, n-C18:0) [periplasm]
   Genes: WP_092036644.1 or WP_092038496.1 or WP_092039677.1

85. Phosphatidylethanolamine transport via ABC system (n-C18:1, periplasm)
   ATP [cytosol] + H2O [cytosol] + Phosphatidylethanolamine (dioctadec-11-enoyl, n-C18:1) [cytosol] → ADP [cytosol] + H+ [cytosol] + Phosphate [cytosol] + Phosphatidylethanolamine (dioctadec-11-enoyl, n-C18:1) [periplasm]
   Genes: WP_092036644.1 or WP_092038496.1 or WP_092039677.1

86. Phosphatidylglycerol transport via ABC system (n-C12:0, periplasm)
   ATP [cytosol] + H2O [cytosol] + Phosphatidylglycerol (didodecanoyl, n-C12:0) [cytosol] → ADP [cytosol] + H+ [cytosol] + Phosphate [cytosol] + Phosphatidylglycerol (didodecanoyl, n-C12:0) [periplasm]
   Genes: WP_092036644.1 or WP_092038496.1 or WP_092039677.1

87. Phosphatidylglycerol transport via ABC system (n-C14:0, periplasm)
   ATP [cytosol] + H2O [cytosol] + Phosphatidylglycerol (ditetradecanoyl, n-C14:0) [cytosol] → ADP [cytosol] + H+ [cytosol] + Phosphate [cytosol] + Phosphatidylglycerol (ditetradecanoyl, n-C14:0) [periplasm]
   Genes: WP_092036644.1 or WP_092038496.1 or WP_092039677.1

88. Phosphatidylglycerol transport via ABC system (n-C14:1, periplasm)
   ATP [cytosol] + H2O [cytosol] + Phosphatidylglycerol (ditetradec-7-enoyl, n-C14:1) [cytosol] → ADP [cytosol] + H+ [cytosol] + Phosphate [cytosol] + Phosphatidylglycerol (ditetradec-7-enoyl, n-C14:1) [periplasm]
   Genes: WP_092036644.1 or WP_092038496.1 or WP_092039677.1

89. Phosphatidylglycerol transport via ABC system (n-C16:0, periplasm)
   ATP [cytosol] + H2O [cytosol] + Phosphatidylglycerol (dihexadecanoyl, n-C16:0) [cytosol] → ADP [cytosol] + H+ [cytosol] + Phosphate [cytosol] + Phosphatidylglycerol (dihexadecanoyl, n-C16:0) [periplasm]
   Genes: WP_092036644.1 or WP_092038496.1 or WP_092039677.1

90. Phosphatidylglycerol transport via ABC system (n-C16:1, periplasm)
   ATP [cytosol] + H2O [cytosol] + Phosphatidylglycerol (dihexadec-9-enoyl, n-C16:1) [cytosol] → ADP [cytosol] + H+ [cytosol] + Phosphate [cytosol] + Phosphatidylglycerol (dihexadec-9-enoyl, n-C16:1) [periplasm]
   Genes: WP_092036644.1 or WP_092038496.1 or WP_092039677.1

91. Phosphatidylglycerol transport via ABC system (n-C18:0, periplasm)
   ATP [cytosol] + H2O [cytosol] + Phosphatidylglycerol (dioctadecanoyl, n-C18:0) [cytosol] → ADP [cytosol] + H+ [cytosol] + Phosphate [cytosol] + Phosphatidylglycerol (dioctadecanoyl, n-C18:0) [periplasm]
   Genes: WP_092036644.1 or WP_092038496.1 or WP_092039677.1

92. Phosphatidylglycerol transport via ABC system (n-C18:1, periplasm)
   ATP [cytosol] + H2O [cytosol] + Phosphatidylglycerol (dioctadec-11-enoyl, n-C18:1) [cytosol] → ADP [cytosol] + H+ [cytosol] + Phosphate [cytosol] + Phosphatidylglycerol (dioctadec-11-enoyl, n-C18:1) [periplasm]
   Genes: WP_092036644.1 or WP_092038496.1 or WP_092039677.1

93. Phosphatidylglycerophosphate transport via ABC system (n-C12:0, periplasm)
   ATP [cytosol] + H2O [cytosol] + Phosphatidylglycerophosphate (didodecanoyl, n-C12:0) [cytosol] → ADP [cytosol] + H+ [cytosol] + Phosphate [cytosol] + Phosphatidylglycerophosphate (didodecanoyl, n-C12:0) [periplasm]
   Genes: WP_092036644.1 or WP_092038496.1 or WP_092039677.1

94. Phosphatidylglycerophosphate transport via ABC system (n-C14:0, periplasm)
   ATP [cytosol] + H2O [cytosol] + Phosphatidylglycerophosphate (ditetradecanoyl, n-C14:0) [cytosol] → ADP [cytosol] + H+ [cytosol] + Phosphate [cytosol] + Phosphatidylglycerophosphate (ditetradecanoyl, n-C14:0) [periplasm]
   Genes: WP_092036644.1 or WP_092038496.1 or WP_092039677.1

95. Phosphatidylglycerophosphate transport via ABC system (n-C14:1, periplasm)
   ATP [cytosol] + H2O [cytosol] + Phosphatidylglycerophosphate (ditetradec-7-enoyl, n-C14:1) [cytosol] → ADP [cytosol] + H+ [cytosol] + Phosphate [cytosol] + Phosphatidylglycerophosphate (ditetradec-7-enoyl, n-C14:1) [periplasm]
   Genes: WP_092036644.1 or WP_092038496.1 or WP_092039677.1

96. Phosphatidylglycerophosphate transport via ABC system (n-C16:0, periplasm)
   ATP [cytosol] + H2O [cytosol] + Phosphatidylglycerophosphate (dihexadecanoyl, n-C16:0) [cytosol] → ADP [cytosol] + H+ [cytosol] + Phosphate [cytosol] + Phosphatidylglycerophosphate (dihexadecanoyl, n-C16:0) [periplasm]
   Genes: WP_092036644.1 or WP_092038496.1 or WP_092039677.1

97. Phosphatidylglycerophosphate transport via ABC system (n-C16:1, periplasm)
   ATP [cytosol] + H2O [cytosol] + Phosphatidylglycerophosphate (dihexadec-9-enoyl, n-C16:1) [cytosol] → ADP [cytosol] + H+ [cytosol] + Phosphate [cytosol] + Phosphatidylglycerophosphate (dihexadec-9-enoyl, n-C16:1) [periplasm]
   Genes: WP_092036644.1 or WP_092038496.1 or WP_092039677.1

98. Phosphatidylglycerophosphate transport via ABC system (n-C18:0, periplasm)
   ATP [cytosol] + H2O [cytosol] + Phosphatidylglycerophosphate (dioctadecanoyl, n-C18:0) [cytosol] → ADP [cytosol] + H+ [cytosol] + Phosphate [cytosol] + Phosphatidylglycerophosphate (dioctadecanoyl, n-C18:0) [periplasm]
   Genes: WP_092036644.1 or WP_092038496.1 or WP_092039677.1

99. Phosphatidylglycerophosphate transport via ABC system (n-C18:1, periplasm)
   ATP [cytosol] + H2O [cytosol] + Phosphatidylglycerophosphate (dioctadec-11-enoyl, n-C18:1) [cytosol] → ADP [cytosol] + H+ [cytosol] + Phosphate [cytosol] + Phosphatidylglycerophosphate (dioctadec-11-enoyl, n-C18:1) [periplasm]
   Genes: WP_092036644.1 or WP_092038496.1 or WP_092039677.1

100. Na+/Propionate symporter (periplasm)
   Sodium [periplasm] + Propionate (n-C3:0) [periplasm] → Sodium [cytosol] + Propionate (n-C3:0) [cytosol]
   Genes: WP_092036482.1

101. L-proline reversible transport via proton symport (periplasm)
   H+ [periplasm] + L-Proline [periplasm] ⇌ H+ [cytosol] + L-Proline [cytosol]
   Genes: WP_092037238.1 or WP_092037428.1

102. Na+/Proline-L symporter (periplasm)
   Sodium [periplasm] + L-Proline [periplasm] → Sodium [cytosol] + L-Proline [cytosol]
   Genes: WP_092036482.1

103. Putrescine transport via ABC system (periplasm), EC 3.6.3.31
   ATP [cytosol] + H2O [cytosol] + Putrescine [periplasm] → ADP [cytosol] + H+ [cytosol] + Phosphate [cytosol] + Putrescine [cytosol]
   Genes: WP_092037791.1

104. D-ribose transport via ABC system (periplasm), EC 3.6.3.17
   ATP [cytosol] + H2O [cytosol] + D-Ribose [periplasm] → ADP [cytosol] + H+ [cytosol] + Phosphate [cytosol] + D-Ribose [cytosol]
   Genes: WP_092036935.1

105. Salicin transport via PEPPyr  periplasm
   Phosphoenolpyruvate [cytosol] + Salicin [periplasm] → Pyruvate [cytosol] + Salicin 6-phosphate [cytosol]

106. L-serine via sodium symport (periplasm)
   Sodium [periplasm] + L-Serine [periplasm] → Sodium [cytosol] + L-Serine [cytosol]
   Genes: WP_092039498.1

107. Shikimate transport in via proton symport (periplasm)
   H+ [periplasm] + Shikimate [periplasm] → H+ [cytosol] + Shikimate [cytosol]
   Genes: WP_092040980.1

108. Spermidine transport out via proton antiport (periplasm)
   Spermidine [cytosol] + H+ [periplasm] → H+ [cytosol] + Spermidine [periplasm]
   Genes: WP_092039654.1 and WP_092039946.1

109. Sulfoacetate transport via ABC system (periplasm)
   ATP [cytosol] + H2O [cytosol] + Sulfoacetate [periplasm] → ADP [cytosol] + H+ [cytosol] + Phosphate [cytosol] + Sulfoacetate [cytosol]
   Genes: WP_092040532.1 and WP_092041723.1 and WP_092041726.1

110. Taurine transport via ABC system (periplasm), EC 3.6.3.36
   ATP [cytosol] + H2O [cytosol] + Taurine [periplasm] → ADP [cytosol] + H+ [cytosol] + Phosphate [cytosol] + Taurine [cytosol]
   Genes: WP_092041723.1 and WP_092041726.1 and WP_092041731.1

111. Thymidine transport in via proton symport (periplasm)
   H+ [periplasm] + Thymidine [periplasm] ⇌ H+ [cytosol] + Thymidine [cytosol]

112. L-threonine  via sodium symport (periplasm)
   Sodium [periplasm] + L-Threonine [periplasm] → Sodium [cytosol] + L-Threonine [cytosol]
   Genes: WP_092039498.1

113. L-tyrosine reversible transport via proton symport (periplasm)
   H+ [periplasm] + L-Tyrosine [periplasm] ⇌ H+ [cytosol] + L-Tyrosine [cytosol]
   Genes: WP_092036819.1

114. UHBZ1t LPAREN pp RPAREN
   H+ [periplasm] + 4-Hydroxybenzoate [periplasm] ⇌ 4-Hydroxybenzoate [cytosol] + H+ [cytosol]
   Genes: WP_092036465.1

115. Urea transport via facilitate diffusion (periplasm)
   Urea [periplasm] ⇌ Urea [cytosol]
   Genes: WP_092036922.1

116. Uridine transport in via proton symport (periplasm)
   H+ [periplasm] + Uridine [periplasm] ⇌ H+ [cytosol] + Uridine [cytosol]

117. D-xylose transport via ABC system (periplasm)
   ATP [cytosol] + H2O [cytosol] + D-Xylose [periplasm] → ADP [cytosol] + H+ [cytosol] + Phosphate [cytosol] + D-Xylose [cytosol]
   Genes: WP_092036964.1 and WP_092036966.1 and WP_092037169.1

118. D-xylose transport in via proton symport (periplasm)
   H+ [periplasm] + D-Xylose [periplasm] → H+ [cytosol] + D-Xylose [cytosol]
   Genes: WP_092039026.1

119. L-xylulose transport in via proton symport (periplasm)
   H+ [periplasm] + L-Xylulose [periplasm] → H+ [cytosol] + L-Xylulose [cytosol]
   Genes: WP_092035370.1 and WP_092035442.1 and WP_092035443.1

120. Citrate transport via succinate antiport (periplasm)
   Succinate [cytosol] + Citrate [periplasm] → Citrate [cytosol] + Succinate [periplasm]
   Genes: WP_092039954.1

121. Succinate transport via proton symport (2 H) (periplasm)
   2 H+ [periplasm] + Succinate [periplasm] → 2 H+ [cytosol] + Succinate [cytosol]
   Genes: WP_092038925.1

122. L-cysteine uptake via ABC system (periplasm), EC 3.6.3.21
   ATP [cytosol] + H2O [cytosol] + L-Cysteine [periplasm] → ADP [cytosol] + L-Cysteine [cytosol] + H+ [cytosol] + Phosphate [cytosol]
   Genes: WP_092035986.1 and WP_092036030.1 and WP_092036383.1

123. L-cysteine export via facilitated transport
   L-Cysteine [cytosol] → L-Cysteine [periplasm]
   Genes: WP_092041272.1

124. Glutathione export via ABC system (cytoplasm to periplasm)
   ATP [cytosol] + Reduced glutathione [cytosol] + H2O [cytosol] → ADP [cytosol] + H+ [cytosol] + Phosphate [cytosol] + Reduced glutathione [periplasm]
   Genes: WP_092036406.1

125. Reduced glutathione via ABC system (periplasm)
   ATP [cytosol] + H2O [cytosol] + Reduced glutathione [periplasm] → ADP [cytosol] + Reduced glutathione [cytosol] + H+ [cytosol] + Phosphate [cytosol]

Subsystem: Transport, Inner Membrane